Terpenoid backbone biosynthesis in Ruminococcus gauvreauii DSM 19829
Subsystem of AGORA2 Ruminococcus gauvreauii DSM 19829, a genome-scale metabolic model of Ruminococcus gauvreauii DSM 19829, version 2.01. It holds 14 reactions and 10 genes.

reaction | equation | compartment | EC | gene rule | PMID
1-deoxy-D-xylulose 5-phosphate synthase | Glyceraldehyde 3-phosphate + proton + Pyruvate → Carbon dioxide + 1-deoxy-D-xylulose 5-phosphate | cytosol | 4.1.3.37 | g.207264.CDS.1718 | -
1-deoxy-D-xylulose reductoisomerase, reversible | 1-deoxy-D-xylulose 5-phosphate + proton + Nicotinamide adenine dinucleotide phosphate - reduced ⇌ 2-C-methyl-D-erythritol 4-phosphate + Nicotinamide adenine dinucleotide phosphate | cytosol | 1.1.1.267 | g.207264.CDS.2448 | -
2-C-methyl-D-erythritol 4-phosphate cytidylyltransferase | 2-C-methyl-D-erythritol 4-phosphate + CTP + proton → 4-(cytidine 5-diphospho)-2-C-methyl-D-erythritol + Diphosphate | cytosol | 2.7.7.60 | g.207264.CDS.3782 or g.207264.CDS.1852 | -
4-(cytidine 5-diphospho)-2-C-methyl-D-erythritol kinase | 4-(cytidine 5-diphospho)-2-C-methyl-D-erythritol + ATP → 2-phospho-4-(cytidine 5-diphospho)-2-C-methyl-D-erythritol + ADP + proton | cytosol | 2.7.1.148 | g.207264.CDS.285 | -
2-C-methyl-D-erythritol 2,4-cyclodiphosphate synthase | 2-phospho-4-(cytidine 5-diphospho)-2-C-methyl-D-erythritol → 2-C-methyl-D-erythritol 2,4-cyclodiphosphate + CMP | cytosol | 4.6.1.12 | g.207264.CDS.2970 | -
2C-methyl-D-erythritol 2,4 cyclodiphosphate dehydratase | 2-C-methyl-D-erythritol 2,4-cyclodiphosphate + Nicotinamide adenine dinucleotide - reduced → 1-hydroxy-2-methyl-2-(E)-butenyl 4-diphosphate + Water + Nicotinamide adenine dinucleotide | cytosol | 1.17.7.1 | g.207264.CDS.441 | -
1-hydroxy-2-methyl-2-(E)-butenyl 4-diphosphate reductase (dmpp) | 1-hydroxy-2-methyl-2-(E)-butenyl 4-diphosphate + proton + Nicotinamide adenine dinucleotide - reduced → Dimethylallyl diphosphate + Water + Nicotinamide adenine dinucleotide | cytosol | 1.17.1.2 | g.207264.CDS.1627 or g.207264.CDS.1717 | -
4-hydroxy-3-methylbut-2-enyl diphosphate reductase (NADP), reversible | 1-hydroxy-2-methyl-2-(E)-butenyl 4-diphosphate + proton + Nicotinamide adenine dinucleotide phosphate - reduced ⇌ Dimethylallyl diphosphate + Water + Nicotinamide adenine dinucleotide phosphate | cytosol | 1.17.1.2 | g.207264.CDS.1717 or g.207264.CDS.1627 | -
1-hydroxy-2-methyl-2-(E)-butenyl 4-diphosphate reductase (ipdp) | 1-hydroxy-2-methyl-2-(E)-butenyl 4-diphosphate + proton + Nicotinamide adenine dinucleotide - reduced → Water + Isopentenyl diphosphate + Nicotinamide adenine dinucleotide | cytosol | 1.17.1.2 | g.207264.CDS.1627 or g.207264.CDS.1717 | -
geranylgeranyltranstransferase | 2-trans,6-trans,10-trans-geranylgeranyl diphosphate(3-) + Isopentenyl diphosphate → all-trans-Pentaprenyl diphosphate + Diphosphate | cytosol | 2.5.1.81 | g.207264.CDS.1556 | -
trans-pentaprenyltranstransferase | Isopentenyl diphosphate + all-trans-Pentaprenyl diphosphate → all-trans-Hexaprenyl diphosphate + Diphosphate | cytosol | 2.5.1.90 | g.207264.CDS.1556 | -
trans-hexaprenyltranstransferase | all-trans-Hexaprenyl diphosphate + Isopentenyl diphosphate → all-trans-Heptaprenyl diphosphate + Diphosphate | cytosol | 2.5.1.30 | unknown gene and g.207264.CDS.1556 | -
all-trans-Heptaprenyltransferase | all-trans-Heptaprenyl diphosphate + Isopentenyl diphosphate → all-trans-Octaprenyl diphosphate + Diphosphate | cytosol | 2.5.1.90 | - | -
isopentenyl-diphosphateNAD(P)+ oxidoreductase | 1-hydroxy-2-methyl-2-(E)-butenyl 4-diphosphate + proton + Nicotinamide adenine dinucleotide phosphate - reduced → Water + Isopentenyl diphosphate + Nicotinamide adenine dinucleotide phosphate | cytosol | 1.17.1.2 | g.207264.CDS.1717 or g.207264.CDS.1627 | -